Anaplerotic Reactions in Actinotignum urinale DSM 15805
Subsystem of EMBL GEMs Actinotignum urinale DSM 15805, a genome-scale metabolic model of Actinotignum urinale DSM 15805. It holds 5 reactions and 4 genes.
The model file names no subsystems; reactions are grouped by the subsystem or pathway that their identifiers have in BiGG, VMH, KEGG or MetaCyc, so a group may be only a fragment of its pathway.

1. Malic enzyme (NAD) (ME1), EC 1.1.1.39
   L-Malate + NAD+ => CO2 + NADH + Pyruvate  (cytosol)
   Genes: WP_022867032.1

2. Malic enzyme (NADP) (ME2), EC 1.1.1.40
   L-Malate + NADP+ => CO2 + NADPH + Pyruvate  (cytosol)
   Genes: WP_022867032.1

3. Inorganic diphosphatase (PPA), EC 3.6.1.1
   H2O + Diphosphate => H+ + 2 Phosphate  (cytosol)
   Genes: WP_022866023.1 or WP_026420961.1

4. Inorganic triphosphatase (PPA2), EC 3.6.1.25
   H2O + Inorganic triphosphate => H+ + Phosphate + Diphosphate  (cytosol)
   Genes: WP_022866023.1

5. Phosphoenolpyruvate carboxylase (PPC), EC 4.1.1.31
   CO2 + H2O + Phosphoenolpyruvate => H+ + Oxaloacetate + Phosphate  (cytosol)
   Genes: WP_022867077.1

Genes: WP_022867032.1, WP_022866023.1, WP_026420961.1, WP_022867077.1